Clusters of the STRING functional association network
Organism: Equus caballus
Each line gives the genes, then the name.

YBX1, STAU1, ENSECAP00000034220, ENSECAP00000039198, STAU2 -> miRNA transport, and Staufen, C-terminal
FXR2, CPEB4, CPEB2, FXR1, FMR1 -> Agenet domain, and CEBP, ZZ domain superfamily
G3BP2, USP10, TIA1, G3BP1, CAPRIN1 -> Ras GTPase-activating protein-binding protein, and Caprin
UBAP2L, PRRC2A, CSDE1, PRRC2C, ANKRD17 -> Protein PRRC2, and UBAP2/protein lingerer
GPR137, ZFP36L2, ZFP36L1, MEX3C, TUT4, CCDC88B, MEX3D -> Mixed, incl. Tis11B like protein, N terminus, and RNA-binding protein MEX3
PABPN1L, DZIP3, CLCN1, MEX3B, SIX5, LRRC9, PTBP2, DMWD, NFIX, ELAVL3, RBPMS, SRRM4, RBFOX3, NOVA2, CELF1, NOVA1, DMPK, MBNL2, CELF4, RBM38, CELF3, RBM24, MBNL1, BHMG1, FBXO46, RBFOX1, RBFOX2, MBNL3, QKI, RBPMS2 -> Mixed, incl. Regulation of alternative mRNA splicing, via spliceosome, and F-box only protein 34/46
PABPN1L, DZIP3, MEX3B, LRRC9, PTBP2, ELAVL3, RBPMS, SRRM4, RBFOX3, NOVA2, NOVA1, CELF4, RBM38, CELF3, RBM24, RBFOX1, RBFOX2, QKI, RBPMS2 -> Mixed, incl. Fox-1 C-terminal domain, and RNA-binding protein Nova-1/2, type I K Homology domain 3
PTBP2, SRRM4, RBFOX3, NOVA2, NOVA1, CELF3 -> Mixed, incl. RNA-binding protein Nova-1/2, type I K Homology domain 3, and Serine/arginine repetitive matrix protein C-terminus
RBPMS, RBM38, RBFOX1, RBFOX2, QKI -> Fox-1 C-terminal domain, and KH domain-containing BBP-like
CLCN1, SIX5, DMWD, NFIX, CELF1, DMPK, MBNL2, MBNL1, BHMG1, FBXO46, MBNL3 -> Mostly uncharacterized, incl. F-box only protein 34/46, and Leydig cell proliferation
CLCN1, CELF1, DMPK, MBNL2, MBNL1 -> Mixed, incl. CELF1/2, RNA recognition motif 3, and Regulation of skeletal muscle contraction by calcium ion signaling
POM121C, NUP210L, NXF1, NUP93, NUP62, LEKR1, LOC100067224, NUP155, NUP107, NUP210, GLE1, LOC100060857, F6VE78_HORSE, L1TD1, NUP88, AAAS, FAM71E2, POM121L2, NXT2, NUP98, RAE1, NDC1, NUP43, NUP85, NUP133, F6U3V7_HORSE, TPR, NUTF2, NUP160, F6ZDU7_HORSE, NUP58, NUP37, ENSECAP00000030026, ENSECAP00000030240, NXT1, NUP54, NUP205, CSPP1, NUP214, ENSECAP00000037553, CD164, NUP62CL, NUP153, NUP35, AHCTF1, ENSECAP00000047982, LOC111772183, NUP188, TMEM123, LOC100060201, NUP50, NUP42 -> Transport of Mature mRNA derived from an Intron-Containing Transcript, and CD164-related protein
NUP210L, NXF1, NUP93, NUP62, LEKR1, LOC100067224, NUP155, NUP107, NUP210, GLE1, LOC100060857, F6VE78_HORSE, NUP88, AAAS, FAM71E2, NXT2, NUP98, RAE1, NDC1, NUP43, NUP85, NUP133, TPR, NUTF2, NUP160, F6ZDU7_HORSE, NUP58, NUP37, ENSECAP00000030026, ENSECAP00000030240, NXT1, NUP54, NUP205, CSPP1, NUP214, CD164, NUP62CL, NUP153, NUP35, AHCTF1, ENSECAP00000047982, LOC111772183, NUP188, TMEM123, LOC100060201, NUP50, NUP42 -> Transport of the SLBP independent Mature mRNA, and Nuclear RNA export factor
NUP210L, NXF1, NUP93, NUP62, LEKR1, LOC100067224, NUP155, NUP107, NUP210, GLE1, LOC100060857, F6VE78_HORSE, NUP88, AAAS, NXT2, NUP98, RAE1, NDC1, NUP43, NUP85, NUP133, TPR, NUTF2, NUP160, F6ZDU7_HORSE, NUP58, NUP37, ENSECAP00000030240, NXT1, NUP54, NUP205, NUP214, NUP62CL, NUP153, NUP35, AHCTF1, ENSECAP00000047982, LOC111772183, NUP188, LOC100060201, NUP50, NUP42 -> Transport of the SLBP independent Mature mRNA, and Nuclear RNA export factor
NUP210L, NXF1, NUP93, NUP62, NUP155, NUP107, NUP210, GLE1, NUP88, AAAS, NXT2, NUP98, RAE1, NDC1, NUP43, NUP85, NUP133, TPR, NUTF2, NUP160, F6ZDU7_HORSE, NUP58, NUP37, ENSECAP00000030240, NXT1, NUP54, NUP205, NUP214, NUP62CL, NUP153, NUP35, AHCTF1, ENSECAP00000047982, LOC111772183, NUP188, NUP50, NUP42 -> Transport of the SLBP independent Mature mRNA
NUP210L, NUP93, NUP62, NUP155, NUP107, NUP210, GLE1, NUP88, AAAS, NUP98, RAE1, NDC1, NUP43, NUP85, NUP133, TPR, NUP160, NUP58, NUP37, ENSECAP00000030240, NUP54, NUP205, NUP214, NUP153, NUP35, AHCTF1, LOC111772183, NUP188, NUP50, NUP42 -> Transport of the SLBP independent Mature mRNA
NUP93, NUP62, NUP155, NUP107, NUP210, NUP88, AAAS, NUP98, RAE1, NDC1, NUP43, NUP85, NUP133, TPR, NUP160, NUP58, NUP37, ENSECAP00000030240, NUP54, NUP205, NUP214, NUP153, NUP35, NUP188, NUP50 -> Transport of the SLBP independent Mature mRNA
NUP93, NUP155, NUP107, NUP210, NUP88, NUP98, RAE1, NDC1, NUP43, NUP85, NUP133, NUP160, NUP37, ENSECAP00000030240, NUP205, NUP214, NUP153, NUP35, NUP188, NUP50 -> Transport of the SLBP independent Mature mRNA
NUP93, NUP155, NUP107, NUP43, NUP85, NUP133, NUP160, NUP37, NUP205, NUP35, NUP188 -> Nuclear pore outer ring, and Nuclear pore inner ring
NUP107, NUP43, NUP85, NUP133, NUP160, NUP37 -> Nuclear pore outer ring
F7A4E6_HORSE, MYBL2, LIN54, LIN37, E2F5, LIN9, RBL2, E2F4, LIN52, RBBP4, E2F1, RTL5, E2F2, RBL1, TFDP1, E2F3, FOXM1, E2F7, LOC111771869, RB1, E2F8 -> G0 and Early G1, and E2F Family
NUP93, NUP155, NUP205, NUP35, NUP188 -> Nuclear pore inner ring, and Nuclear pore complex
NUP88, NUP98, RAE1, ENSECAP00000030240, NUP214 -> Nuclear pore complex protein, and Transcription-dependent tethering of RNA polymerase II gene DNA at nuclear periphery
MYBL2, LIN54, LIN37, E2F5, LIN9, RBL2, E2F4, LIN52, RBBP4, E2F1, E2F2, RBL1, TFDP1, E2F3, FOXM1, RB1 -> G0 and Early G1, and Lens fiber cell apoptotic process
NXF1, NXT2, NUTF2, NXT1, ENSECAP00000047982 -> Nuclear transport factor 2 domain
E2F1, E2F2, RBL1, E2F3, RB1 -> Lens fiber cell apoptotic process, and Rb C-terminal domain
RABIF, IPO4, TNPO2, KPNB1, IPO5, KPNA5, RANGRF, TRIM34, CSE1L, KPNA3, IPO7, KPNA1, XPOT, XPO4, ADGRD1, XPO7, IPO8, IPO9, RANBP1, TNPO3, KPNA2, RAN, KPNA4, TNPO1, XPO6, ENSECAP00000041060, IPO13, XPO1, ZFP36, RCC1 -> Importin-beta, N-terminal domain, and Atypical Arm repeat
RABIF, IPO4, TNPO2, KPNB1, IPO5, KPNA5, RANGRF, CSE1L, KPNA3, IPO7, KPNA1, XPOT, XPO4, ADGRD1, XPO7, IPO8, IPO9, RANBP1, KPNA2, RAN, KPNA4, XPO6, IPO13, XPO1, RCC1 -> Importin-beta, N-terminal domain, and Importin-alpha, importin-beta-binding domain superfamily
IPO4, TNPO2, KPNB1, IPO5, KPNA5, CSE1L, KPNA3, IPO7, KPNA1, XPOT, XPO4, XPO7, IPO8, IPO9, RANBP1, RAN, KPNA4, XPO6, IPO13, XPO1 -> Importin-beta, N-terminal domain, and Importin-alpha, importin-beta-binding domain superfamily
IPO4, TNPO2, IPO5, IPO7, XPOT, XPO4, XPO7, IPO9, XPO6, IPO13 -> Importin-beta, N-terminal domain
IPO4, IPO5, IPO7, IPO9, IPO13 -> Importin-beta, N-terminal domain
KPNB1, CSE1L, KPNA3, KPNA1, KPNA4 -> NLS-dependent protein nuclear import complex
UBA2, LOC100049890, SAE1, F6SSM4_HORSE, RANBP2, KCTD2, SENP7, UBE2I, PIAS3, DAXX, SUMO3, RANGAP1, SUMO1, RNF4, PIAS4, ATRX, ENSECAP00000026240, SUMO2, ENSECAP00000027428, SENP2, SENP1, PIAS1, SENP6, SP100, SENP5, NFATC2IP, ZNF451 -> Mixed, incl. SUMO is proteolytically processed, and Positive regulation of protein sumoylation
UBA2, LOC100049890, SAE1, F6SSM4_HORSE, RANBP2, KCTD2, SENP7, UBE2I, PIAS3, SUMO3, RANGAP1, SUMO1, RNF4, PIAS4, SUMO2, SENP2, SENP1, PIAS1, SENP6, SENP5, NFATC2IP, ZNF451 -> SUMO is proteolytically processed, and Positive regulation of protein sumoylation
UBA2, LOC100049890, SAE1, F6SSM4_HORSE, RANBP2, KCTD2, UBE2I, PIAS3, SUMO3, RANGAP1, SUMO1, RNF4, PIAS4, SENP1, PIAS1, ZNF451 -> Protein sumoylation
UBA2, SAE1, F6SSM4_HORSE, RANBP2, KCTD2, UBE2I, PIAS3, SUMO3, RANGAP1, SUMO1, SENP1 -> Protein sumoylation
RANBP2, UBE2I, SUMO3, RANGAP1, SUMO1, SENP1 -> Rad60/SUMO-like domain, and SUMO ligase complex
ZSCAN31, ADGRB2, CAPN15, HECTD4, LOC111767404 -> Mixed, incl. GPCR, family 2, brain-specific angiogenesis inhibitor, and Peptidase C2, calpain family
DIDO1, ZNF804A, YAE1, NCOA5, ZC3H4, LTO1 -> Mixed, incl. Essential protein Yae1, N-terminal, and Dendritic microtubule
OR52K1, SPATS1, DNAJC14, GIMAP8, LOC100063777, ENSECAP00000032914, ENSECAP00000033220, ENSECAP00000033454, LOC100146250, GIMAP6, ENSECAP00000040986, LOC111773285, TMC5, LOC100630393, LOC100063866, LOC102150984 -> GTPase GIMA/IAN/Toc, and TMC domain
